Riboflavin biosynthesis in Gloeocapsopsis dulcis AAB1 = 1H9

Class: Cofactor biosynthesis. Proteins placed by automatic annotation (unreviewed entries).

Sub-pathway: 2-hydroxy-3-oxobutyl phosphate from D-ribulose 5-phosphate
Step 1 of 1: 3,4-dihydroxy-2-butanone-4-phosphate synthase (EC 4.1.99.12); GTP cyclohydrolase II (EC 3.5.4.25). Genes: ribBA (BWI75_19585, A0A6N8G2S4)
  D-ribulose 5-phosphate = (2S)-2-hydroxy-3-oxobutyl phosphate + formate + H(+) [RHEA:18457]
  GTP + 4 H2O = 2,5-diamino-6-hydroxy-4-(5-phosphoribosylamino)-pyrimidine + formate + 2 phosphate + 3 H(+) [RHEA:23704]

Sub-pathway: 5-amino-6-(D-ribitylamino)uracil from GTP
Step 2 of 4: diaminohydroxyphosphoribosylaminopyrimidine deaminase (EC 3.5.4.26); 5-amino-6-(5-phosphoribosylamino)uracil reductase (EC 1.1.1.193). Genes: BWI75_23265 (A0A6N8G2D0)
  2,5-diamino-6-hydroxy-4-(5-phosphoribosylamino)-pyrimidine + H2O + H(+) = 5-amino-6-(5-phospho-D-ribosylamino)uracil + NH4(+) [RHEA:21868]
  5-amino-6-(5-phospho-D-ribitylamino)uracil + NADP(+) = 5-amino-6-(5-phospho-D-ribosylamino)uracil + NADPH + H(+) [RHEA:17845]

Sub-pathway: riboflavin from 2-hydroxy-3-oxobutyl phosphate and 5-amino-6-(D-ribitylamino)uracil
Step 1 of 2: 6,7-dimethyl-8-ribityllumazine synthase (EC 2.5.1.78). Genes: ribH (BWI75_21570, A0A6N8G0H4)
  (2S)-2-hydroxy-3-oxobutyl phosphate + 5-amino-6-(D-ribitylamino)uracil = 6,7-dimethyl-8-(1-D-ribityl)lumazine + phosphate + 2 H2O + H(+) [RHEA:26152]

Not placed at a step:
Other members. Genes: BWI75_22625 (A0A6N8G0U4)
